IRS-related events triggered by IGF1R

Organism: Saccharomyces cerevisiae
Source: Reactome R-SCE-2428928

Inferred computationally, by protein orthology, from the curated human pathway; names of forms and residue numbers follow that pathway's proteins.

References, PMID: 20975071, 21042815, 18927274, 20098959, 17598937, 22649417

Parent pathway: IGF1R signaling cascade
Child pathways:
- IRS-mediated signalling

Members (sub-pathways included) (3): PDE2, PKH2, SCH9